Menaquinone biosynthesis in Pustulibacterium marinum

Class: Quinol/quinone metabolism. Proteins placed by automatic annotation (unreviewed entries).

Sub-pathway: menaquinol from 1,4-dihydroxy-2-naphthoate
Step 1 of 2: 1,4-dihydroxy-2-naphthoate polyprenyltransferase (EC 2.5.1.74). Genes: menA (SAMN05216480_104112, A0A1I7GDI9)
  an all-trans-polyprenyl diphosphate + 1,4-dihydroxy-2-naphthoate + H(+) = a 2-demethylmenaquinol + CO2 + diphosphate [RHEA:26478]
Step 2 of 2: demethylmenaquinone methyltransferase (EC 2.1.1.163). Genes: menG (SAMN05216480_103254, A0A1I7G7K4)
  a 2-demethylmenaquinol + S-adenosyl-L-methionine = a menaquinol + S-adenosyl-L-homocysteine + H(+) [RHEA:42640]

Not placed at a step:
Member: 2-succinyl-5-enolpyruvyl-6-hydroxy-3-cyclohexene-1-carboxylic-acid synthase (EC 2.2.1.9). Genes: menD (SAMN05216480_104118, A0A1I7GDQ8)
  isochorismate + 2-oxoglutarate + H(+) = 5-enolpyruvoyl-6-hydroxy-2-succinyl-cyclohex-3-ene-1-carboxylate + CO2 [RHEA:25593]
Member: 1,4-dihydroxy-2-naphthoyl-CoA synthase (EC 4.1.3.36). Genes: menB (SAMN05216480_104113, A0A1I7GCZ7)
  2-succinylbenzoyl-CoA + H(+) = 1,4-dihydroxy-2-naphthoyl-CoA + H2O [RHEA:26562]
